A KEGG organism pathway
Organism: Kineobactrum salinum (Prokaryotes > Bacteria > other Gammaproteobacteria > Kineobactrum)
Projected from a reference pathway through KEGG orthologs, so not all of it need apply to this organism.

Reaction sequence 1 (genes listed for only part of it):
(1) Acetyl-CoA + Oxaloacetate <=> Citrate. Citrate + CoA <=> Acetyl-CoA + H2O + Oxaloacetate (R00351, EC 2.3.3.1). Catalysed by citrate synthase: gltA (G3T16_02190).
(2) Citrate <=> cis-Aconitate. Citrate <=> cis-Aconitate + H2O (R01325, EC 4.2.1.3). Catalysed by aconitate hydratase 2 / 2-methylisocitrate dehydratase: acnB (G3T16_19705).
(3) cis-Aconitate <=> Isocitrate. Isocitrate <=> cis-Aconitate + H2O (R01900, EC 4.2.1.3). Catalysed by aconitate hydratase 2 / 2-methylisocitrate dehydratase: acnB.
(4) Isocitrate => Glyoxylate. Isocitrate <=> Succinate + Glyoxylate (R00479, EC 4.1.3.1). Catalysed by isocitrate/methylisocitrate lyase: G3T16_17695.
(5) Acetyl-CoA + Glyoxylate <=> (S)-Malate. (S)-Malate + CoA <=> Acetyl-CoA + H2O + Glyoxylate (R00472, EC 2.3.3.9). Catalysed by malate synthase: G3T16_05655, G3T16_15770.
(6) (S)-Malate <=> Oxaloacetate. Reaction R00342. No gene is listed for this step.

Further reactions:
- Acetyl-CoA => Acetoacetyl-CoA. 2 Acetyl-CoA <=> CoA + Acetoacetyl-CoA (R00238, EC 2.3.1.9). Catalysed by acetyl-CoA C-acetyltransferase: G3T16_06045, G3T16_18545, G3T16_19460.
- (R)-3-Hydroxybutanoyl-CoA => Crotonoyl-CoA. (R)-3-Hydroxybutanoyl-CoA <=> Crotonoyl-CoA + H2O (R03027, EC 4.2.1.55). Catalysed by 3-hydroxybutyryl-CoA dehydratase: G3T16_00815.
- 2-Phosphoglycolate => Glycolate. 2-Phosphoglycolate + H2O <=> Glycolate + Orthophosphate (R01334, EC 3.1.3.18). Catalysed by phosphoglycolate phosphatase: G3T16_20470.
- Hydrogen peroxide => Oxygen. 2 Hydrogen peroxide <=> Oxygen + 2 H2O (R00009, EC 1.11.1.6). Catalysed by catalase: G3T16_05245.
- Glycine => L-Serine. 5,10-Methylenetetrahydrofolate + Glycine + H2O <=> Tetrahydrofolate + L-Serine (R00945, EC 2.1.2.1). Catalysed by glycine hydroxymethyltransferase: G3T16_12710.
- Hydroxypyruvate => D-Glycerate. D-Glycerate + NAD+ <=> Hydroxypyruvate + NADH + H+ (R01388, EC 1.1.1.26). Catalysed by glyoxylate reductase: G3T16_08520, G3T16_02505.
- D-Glycerate => 3-Phospho-D-glycerate. ATP + D-Glycerate <=> ADP + 3-Phospho-D-glycerate (R01514, EC 2.7.1.31). Catalysed by D-glycerate 3-kinase: G3T16_13700.
- Glycine => Ammonia. Glycine + Tetrahydrofolate + NAD+ <=> 5,10-Methylenetetrahydrofolate + Ammonia + CO2 + NADH + H+ (R01221, EC 1.4.1.27). Catalysed by dihydrolipoyl dehydrogenase: G3T16_01000, lpdA (G3T16_02155); glycine cleavage system T protein (aminomethyltransferase): gcvT (G3T16_11300); glycine cleavage system H protein: gcvH (G3T16_08765).
- Formate <=> CO2. Formate + NAD+ <=> H+ + CO2 + NADH (R00519, EC 1.17.1.9). Catalysed by formate dehydrogenase major subunit: fdhF (G3T16_07840); formate dehydrogenase iron-sulfur subunit: G3T16_07845; formate dehydrogenase subunit delta: G3T16_07830; formate dehydrogenase subunit gamma: G3T16_07850.
- Glycolate <=> Glyoxylate. Glycolate + NAD+ <=> Glyoxylate + NADH + H+ (R00717, EC 1.1.1.26). Catalysed by glyoxylate reductase: G3T16_08520, G3T16_02505.
- L-Glutamate => L-Glutamine. ATP + L-Glutamate + Ammonia <=> ADP + Orthophosphate + L-Glutamine (R00253, EC 6.3.1.2). Catalysed by glutamine synthetase: G3T16_06965, G3T16_08290, glnA (G3T16_10635), G3T16_11275, G3T16_13930.
- Acetate => Acetyl-CoA. ATP + Acetate + CoA <=> AMP + Diphosphate + Acetyl-CoA (R00235, EC 6.2.1.1). Catalysed by acetyl-CoA synthetase: acs (G3T16_05180), G3T16_08975, G3T16_16850.
- 4-Hydroxy-2-oxoglutarate <=> Pyruvate + Glyoxylate (R00470, EC 4.1.3.42). Catalysed by 2-dehydro-3-deoxyphosphogluconate aldolase / (4S)-4-hydroxy-2-oxoglutarate aldolase: eda (G3T16_01305).
- N-Formylderivatives => Formate. N-Formyl-L-glutamate + H2O <=> Formate + L-Glutamate (R00525, EC 3.5.1.68). Catalysed by N-formylglutamate deformylase: hutG (G3T16_18480).
- N-Formylderivatives => Formate. 10-Formyltetrahydrofolate + H2O <=> Formate + Tetrahydrofolate (R00944, EC 3.5.1.10). Catalysed by formyltetrahydrofolate deformylase: purU (G3T16_18390).
- N-Formylderivatives => Formate. L-Formylkynurenine + H2O <=> Formate + L-Kynurenine (R01959, EC 3.5.1.9). Catalysed by arylformamidase: G3T16_06360, G3T16_16890.

Compounds on the reference map, across all species:
Oxygen; CO2; Ammonia; Pyruvate; Acetyl-CoA; L-Glutamate; 2-Oxoglutarate; Hydrogen peroxide; Acetate; Oxaloacetate; Glycine; Succinate; Glyoxylate; Formate; L-Glutamine; L-Serine; Succinyl-CoA; Propanoyl-CoA; Glycerone phosphate; Butanoyl-CoA; (S)-Malate; Citrate; Glycolate; Hydroxypyruvate; 3-Phospho-D-glycerate; Oxalate; D-Glycerate; Glycolaldehyde; Isocitrate; Oxalyl-CoA; Acetoacetyl-CoA; cis-Aconitate; meso-Tartaric acid; 2-Phospho-D-glycerate; (S)-Methylmalonyl-CoA; Formyl-CoA; Crotonoyl-CoA; Pentanoyl-CoA; (R,R)-Tartaric acid; Dihydroxyfumarate; 2-Phosphoglycolate; 4-Hydroxy-2-oxoglutarate; 2-Hydroxy-3-oxopropanoate; D-Ribulose 1,5-bisphosphate; (R)-Methylmalonyl-CoA; Ethylene glycol; Mesaconate; 3-Ethylmalate; 3-Oxalomalate; 3-Propylmalate; Formyl phosphate; 2-Hydroxy-3-oxoadipate; 2-Hydroxy-3-oxosuccinate; trans-2,3-Epoxysuccinate; (R)-3-Hydroxybutanoyl-CoA; L-threo-3-Methylaspartate; L-Malyl-CoA; L-erythro-3-Methylmalyl-CoA; 2-Methylfumaryl-CoA; N-Formylderivatives; (2S)-Ethylmalonyl-CoA; (2S)-Methylsuccinyl-CoA; (2R)-Ethylmalonyl-CoA; D-Ribulose 1-phosphate

The pathway described above: Glyoxylate and dicarboxylate metabolism - Kineobactrum salinum
KEGG pathway kim00630
Class: Metabolism > Carbohydrate metabolism

Related pathways:
- Glycolysis / Gluconeogenesis; Citrate cycle (TCA cycle); Pentose phosphate pathway; Ascorbate and aldarate metabolism; Fatty acid degradation; Purine metabolism; Alanine, aspartate and glutamate metabolism; Glycine, serine and threonine metabolism; Pyruvate metabolism; Vitamin B6 metabolism; Nitrogen metabolism
